# Cell cycle organisation > organelle division > plastid division > ARC5-recruitment factor (PDV)

Organism: Oryza sativa Kitaake
Source: MapMan bin assignment (PLAZA 5.0)

Genes assigned to this bin (4):
- OsKitaake01g087400
- OsKitaake02g116300
- OsKitaake06g168400
- OsKitaake07g018800

Identifier: 13.6.1.4
Parent bin: Cell cycle organisation > organelle division > plastid division
